One subsystem of Path2Models BMID000000141130, a genome-scale metabolic model of Leuconostoc sp. (strain C2): 5 reactions and 4 genes.
The model assigns no subsystems; reactions are grouped by the KEGG pathway of their KEGG reaction, so a group may be only a fragment of its pathway. Arrows are two-way because the pipeline did not curate directions.

reaction | equation | compartment | EC | gene rule | PMID
D-glyceraldehyde-3-phosphate aldose-ketose-isomerase | glycerone phosphate ⇌ D-glyceraldehyde 3-phosphate | intracellular | 5.3.1.1 | LGMK_05360 or MetaCyc_GHM6_1082_MONOMER | -
1D-myo-Inositol 4-phosphate phosphohydrolase | H2O + 1D-myo-inositol 4-phosphate(2-) ⇌ myo-inositol + phosphate | intracellular | 3.1.3.25 | LGMK_02910 or MetaCyc_GHM6_584_MONOMER | -
1D-myo-Inositol 3-phosphate phosphohydrolase | H2O + 1D-myo-inositol 3-phosphate(2-) ⇌ myo-inositol + phosphate | intracellular | 3.1.3.25 | LGMK_02910 or MetaCyc_GHM6_584_MONOMER | -
1D-myo-Inositol 1-phosphate phosphohydrolase | H2O + 1D-myo-inositol 1-phosphate(2-) ⇌ myo-inositol + phosphate | intracellular | 3.1.3.25 | LGMK_02910 | -
1D-myo-inositol-3-phosphate lyase (isomerizing) | beta-D-glucose 6-phosphate(2-) ⇌ 1D-myo-inositol 3-phosphate(2-) | intracellular | 5.5.1.4 | - | -

Genes: LGMK_05360, MetaCyc_GHM6_1082_MONOMER, LGMK_02910, MetaCyc_GHM6_584_MONOMER

Subsystem: Inositol phosphate metabolism